Capsule polysaccharide biosynthesis in Mycobacterium paraffinicum

Class: Capsule biogenesis. Proteins placed by automatic annotation (unreviewed entries).

Member: glucose-1-phosphate adenylyltransferase (EC 2.7.7.27). Genes: glgC (BRW65_28030, A0A1Q4HCS6)
  alpha-D-glucose 1-phosphate + ATP + H(+) = ADP-alpha-D-glucose + diphosphate [RHEA:12120]
